EMBL GEMs Aeromicrobium choanae 9H 4: Fatty acid activation
Organism: Aeromicrobium choanae 9H 4
4 reactions and 6 genes.
The model file names no subsystems; reactions are grouped by the subsystem or pathway that their identifiers have in BiGG, VMH, KEGG or MetaCyc, so a group may be only a fragment of its pathway.

1. Fatty acid  CoA ligase  hexadecanoate (FACOAL160), EC 6.2.1.3
   ATP + Coenzyme A + Hexadecanoate (n-C16:0) → AMP + Palmitoyl-CoA (n-C16:0CoA) + Diphosphate  (cytosol)
   Genes: WP_078698356.1 or WP_078698585.1 or WP_078698618.1 or WP_078699030.1 or WP_078699416.1 or WP_078699870.1

2. Fatty acid  CoA ligase  hexadecenoate (FACOAL161)
   ATP + Coenzyme A + Hexadecenoate (n-C16:1) → AMP + Hexadecenoyl-CoA (n-C16:1CoA) + Diphosphate  (cytosol)
   Genes: WP_078698356.1 or WP_078698585.1 or WP_078699416.1 or WP_078699870.1

3. Fatty acid  CoA ligase  octadecanoate (FACOAL180), EC 6.2.1.3
   ATP + Coenzyme A + Octadecanoate (n-C18:0) → AMP + Diphosphate + Stearoyl-CoA (n-C18:0CoA)  (cytosol)
   Genes: WP_078699030.1

4. Fatty acid  CoA ligase  octadecenoate (FACOAL181)
   ATP + Coenzyme A + Octadecenoate (n-C18:1) → AMP + Octadecenoyl-CoA (n-C18:1CoA) + Diphosphate  (cytosol)
   Genes: WP_078698356.1 or WP_078698585.1 or WP_078699416.1 or WP_078699870.1